Organism: Desulfoscipio gibsoniae DSM 7213. Proteins placed by automatic annotation (unreviewed entries).

Other members. Genes: Desgi_0874 (R4KFI7)

Pathway: UMP biosynthesis via salvage pathway (pyrimidine metabolism) in Desulfoscipio gibsoniae DSM 7213.
